Organism: Populus trichocarpa
Source: PlantGSEA

Genes (3):
- Potri.015G084700
- Potri.014G147200
- Potri.012G086600

Gene set: KEGG_SMALL_SUBUNIT_RIBOSOMAL_PROTEIN_S30E
small subunit ribosomal protein S30e
